Organism: Halorubrum halodurans. Proteins placed by automatic annotation (unreviewed entries).

Sub-pathway: L-leucine from 3-methyl-2-oxobutanoate
Step 2 of 4: 3-isopropylmalate dehydratase (EC 4.2.1.33). Genes: leuC (DJ70_04900, A0A256IMK5), DJ70_04895 (A0A256INX2)
  (2R,3S)-3-isopropylmalate = (2S)-2-isopropylmalate [RHEA:32287]
Step 4 of 4: branched-chain-amino-acid transaminase (EC 2.6.1.42). Genes: ilvE (DJ70_11200, A0A256IHQ3)
  L-isoleucine + 2-oxoglutarate = (S)-3-methyl-2-oxopentanoate + L-glutamate [RHEA:24801]
  L-valine + 2-oxoglutarate = 3-methyl-2-oxobutanoate + L-glutamate [RHEA:24813]
  L-leucine + 2-oxoglutarate = 4-methyl-2-oxopentanoate + L-glutamate [RHEA:18321]

Pathway: L-leucine biosynthesis (amino-acid biosynthesis) in Halorubrum halodurans.
